L-phenylalanine biosynthesis in Marinobacter gudaonensis

Class: Amino-acid biosynthesis. Proteins placed by automatic annotation (unreviewed entries).

Sub-pathway: phenylpyruvate from prephenate
Step 1 of 1: prephenate dehydratase (EC 4.2.1.51); chorismate mutase (EC 5.4.99.5). Genes: SAMN04488073_0028 (A0A1I6G5T6)
  prephenate + H(+) = 3-phenylpyruvate + CO2 + H2O [RHEA:21648]
  chorismate = prephenate [RHEA:13897]
